# Arginine biosynthesis - Dolosigranulum pigrum
KEGG pathway dpm00220
Organism: Dolosigranulum pigrum (Prokaryotes > Bacteria > Bacilli > Dolosigranulum)
Projected from a reference pathway through KEGG orthologs, so not all of it need apply to this organism.
Class: Metabolism > Amino acid metabolism

[Reactions]
* Ammonia => L-Glutamine. ATP + L-Glutamate + Ammonia <=> ADP + Orthophosphate + L-Glutamine (R00253, EC 6.3.1.2). Catalysed by glutamine synthetase: glnA (FNV33_06180).
* Carbamoyl phosphate => L-Citrulline. Carbamoyl phosphate + L-Ornithine <=> Orthophosphate + L-Citrulline (R01398, EC 2.1.3.3). Catalysed by ornithine carbamoyltransferase: argF (FNV33_02080).
* Ammonia <=> Carbamoyl phosphate. ATP + Ammonia + HCO3- <=> ADP + Carbamoyl phosphate + H2O (R00150, EC 2.7.2.2). Catalysed by carbamate kinase: arcC (FNV33_02095).
* L-Glutamate <=> Ammonia. L-Glutamate + NADP+ + H2O <=> 2-Oxoglutarate + Ammonia + NADPH + H+ (R00248, EC 1.4.1.4). Catalysed by glutamate dehydrogenase (NADP+): FNV33_06045.
* L-Arginine <=> L-Citrulline. L-Arginine + H2O <=> L-Citrulline + Ammonia (R00552, EC 3.5.3.6). Catalysed by arginine deiminase: arcA (FNV33_02075).
